Organism: Alistipes shahii WAL 8301. Proteins placed by automatic annotation (unreviewed entries).

Sub-pathway: FAD from FMN
Step 1 of 1: FAD synthase (EC 2.7.7.2); riboflavin kinase (EC 2.7.1.26). Genes: AL1_05180 (D4IJP2)
  FMN + ATP + H(+) = FAD + diphosphate [RHEA:17237]
  riboflavin + ATP = FMN + ADP + H(+) [RHEA:14357]

Pathway: FAD biosynthesis (cofactor biosynthesis) in Alistipes shahii WAL 8301.
